Organism: Mus musculus
Source: Rat Genome Database disease ontology annotations
Evidence codes: ISO sequence orthology

Genes annotated directly (1):
- Cd151 (CD151 antigen): ISO from CTD; ISO from OMIM; ISO from ClinVar PMID:17576681

Disease: Epidermolysis Bullosa Simplex 7, with Nephropathy and Deafness
Identifier: DOID:9004850
Synonyms: CD151-RELATED CONDITION; EBS7; nephropathy with pretibial epidermolysis bullosa and deafness
Parent terms: is a sensorineural hearing loss; is a epidermolysis bullosa simplex; is a kidney disease
